Organism: Trochodendron aralioides
Source: MapMan bin assignment (PLAZA 5.0)

Genes assigned to this bin (1):
- TAR629G3355

MapMan bin: Cell cycle organisation > mitosis and meiosis > meiotic recombination > meiotic double strand break processing > MRE11-RAD50-NBS1 (MRN) complex > component MRE11
Identifier: 13.3.5.3.1.1
Parent bin: Cell cycle organisation > mitosis and meiosis > meiotic recombination > meiotic double strand break processing > MRE11-RAD50-NBS1 (MRN) complex
